Regulon: OGLUM06G24700 targets
Species: Oryza glumaepatula
Database: PlantRegMap
Method: promoter scan with the factor's binding motif, no further support

Genes with the motif in their promoter (782):
EPlOGLuG00000000027, EPlOGLuG00000000036, EPlOGLuG00000000053, EPlOGLuG00000000123, EPlOGLuG00000000172, EPlOGLuG00000000390, EPlOGLuG00000000430, EPlOGLuG00000000465, EPlOGLuG00000000486, EPlOGLuG00000000571, EPlOGLuG00000000705, EPlOGLuG00000000805, EPlOGLuG00000000844, EPlOGLuG00000000863, EPlOGLuG00000000974, EPlOGLuG00000000985, EPlOGLuG00000001033, EPlOGLuG00000001059, EPlOGLuG00000001145, EPlOGLuG00000001170, EPlOGLuG00000001207, EPlOGLuG00000001242, EPlOGLuG00000001249, EPlOGLuG00000001250, EPlOGLuG00000001278,
EPlOGLuG00000001280, EPlOGLuG00000001282, EPlOGLuG00000001308, EPlOGLuG00000001505, EPlOGLuG00000001686, EPlOGLuG00000001688, EPlOGLuG00000001822, EPlOGLuG00000001834, EPlOGLuG00000001912, EPlOGLuG00000001950, EPlOGLuG00000001954, EPlOGLuG00000001985, EPlOGLuG00000002155, EPlOGLuG00000002187, EPlOGLuG00000002245, EPlOGLuG00000002285, EPlOGLuG00000002309, EPlOGLuG00000002319, EPlOGLuG00000002350, EPlOGLuG00000002372, EPlOGLuG00000002472, EPlOGLuG00000002514, EPlOGLuG00000002533, EPlOGLuG00000002552, EPlOGLuG00000002566,
EPlOGLuG00000002578, EPlOGLuG00000002648, EPlOGLuG00000002708, EPlOGLuG00000002742, EPlOGLuG00000002877, EPlOGLuG00000002928, EPlOGLuG00000002936, EPlOGLuG00000002939, EPlOGLuG00000002952, EPlOGLuG00000002953, EPlOGLuG00000003111, EPlOGLuG00000003139, EPlOGLuG00000003169, EPlOGLuG00000003384, EPlOGLuG00000003458, EPlOGLuG00000003475, EPlOGLuG00000003526, EPlOGLuG00000003549, EPlOGLuG00000003568, OGLUM01G00210, OGLUM01G00230, OGLUM01G00520, OGLUM01G00880, OGLUM01G01550, OGLUM01G01560,
OGLUM01G02140, OGLUM01G02350, OGLUM01G03310, OGLUM01G05080, OGLUM01G05310, OGLUM01G05430, OGLUM01G05590, OGLUM01G05600, OGLUM01G06150, OGLUM01G07280, OGLUM01G07490, OGLUM01G08230, OGLUM01G08610, OGLUM01G09950, OGLUM01G10300, OGLUM01G10330, OGLUM01G10570, OGLUM01G11540, OGLUM01G12660, OGLUM01G12670, OGLUM01G13110, OGLUM01G13490, OGLUM01G14000, OGLUM01G14050, OGLUM01G14460,
OGLUM01G14950, OGLUM01G15030, OGLUM01G15480, OGLUM01G15910, OGLUM01G16270, OGLUM01G16340, OGLUM01G17280, OGLUM01G17920, OGLUM01G18190, OGLUM01G18200, OGLUM01G18500, OGLUM01G18670, OGLUM01G19130, OGLUM01G19180, OGLUM01G19360, OGLUM01G19870, OGLUM01G21150, OGLUM01G22680, OGLUM01G23510, OGLUM01G25030, OGLUM01G25710, OGLUM01G25740, OGLUM01G27140, OGLUM01G28340, OGLUM01G28440,
OGLUM01G28650, OGLUM01G28680, OGLUM01G28970, OGLUM01G30940, OGLUM01G31540, OGLUM01G31650, OGLUM01G32130, OGLUM01G33430, OGLUM01G34810, OGLUM01G34950, OGLUM01G34970, OGLUM01G34990, OGLUM01G35010, OGLUM01G35030, OGLUM01G35130, OGLUM01G35540, OGLUM01G36350, OGLUM01G36740, OGLUM01G36920, OGLUM01G37650, OGLUM01G38130, OGLUM01G38750, OGLUM01G38940, OGLUM01G39220, OGLUM01G40580,
OGLUM01G41120, OGLUM01G41330, OGLUM01G43870, OGLUM01G44600, OGLUM01G47160, OGLUM01G47200, OGLUM01G48100, OGLUM01G48700, OGLUM01G48880, OGLUM01G50020, OGLUM01G50230, OGLUM02G00740, OGLUM02G01680, OGLUM02G01710, OGLUM02G01840, OGLUM02G02550, OGLUM02G02720, OGLUM02G03440, OGLUM02G04810, OGLUM02G06210, OGLUM02G06350, OGLUM02G06500, OGLUM02G06980, OGLUM02G07050, OGLUM02G08510,
OGLUM02G08670, OGLUM02G08980, OGLUM02G10100, OGLUM02G11050, OGLUM02G13130, OGLUM02G13340, OGLUM02G14860, OGLUM02G14870, OGLUM02G14880, OGLUM02G16180, OGLUM02G16720, OGLUM02G17180, OGLUM02G17600, OGLUM02G18220, OGLUM02G18570, OGLUM02G19900, OGLUM02G20180, OGLUM02G20630, OGLUM02G22270, OGLUM02G22370, OGLUM02G22520, OGLUM02G22530, OGLUM02G22700, OGLUM02G22800, OGLUM02G23050,
OGLUM02G23890, OGLUM02G24080, OGLUM02G24360, OGLUM02G25430, OGLUM02G26050, OGLUM02G26810, OGLUM02G27170, OGLUM02G27880, OGLUM02G28440, OGLUM02G28620, OGLUM02G28690, OGLUM02G29040, OGLUM02G29400, OGLUM02G29450, OGLUM02G29510, OGLUM02G30980, OGLUM02G31300, OGLUM02G31820, OGLUM02G31900, OGLUM02G32780, OGLUM02G33020, OGLUM02G33030, OGLUM02G33070, OGLUM02G33870, OGLUM02G34640,
OGLUM02G35160, OGLUM02G35900, OGLUM02G36120, OGLUM02G36130, OGLUM02G36790, OGLUM02G38470, OGLUM02G39390, OGLUM02G39770, OGLUM03G00430, OGLUM03G00920, OGLUM03G01430, OGLUM03G03690, OGLUM03G04520, OGLUM03G04760, OGLUM03G05550, OGLUM03G05560, OGLUM03G06060, OGLUM03G06250, OGLUM03G07910, OGLUM03G08270, OGLUM03G08790, OGLUM03G09770, OGLUM03G09890, OGLUM03G10090, OGLUM03G10530,
OGLUM03G11860, OGLUM03G12890, OGLUM03G13010, OGLUM03G13170, OGLUM03G14430, OGLUM03G15790, OGLUM03G16370, OGLUM03G17480, OGLUM03G17630, OGLUM03G17640, OGLUM03G18860, OGLUM03G19230, OGLUM03G19660, OGLUM03G20760, OGLUM03G21320, OGLUM03G21490, OGLUM03G21560, OGLUM03G21610, OGLUM03G22610, OGLUM03G22670, OGLUM03G23240, OGLUM03G24090, OGLUM03G24330, OGLUM03G24540, OGLUM03G24790,
OGLUM03G24820, OGLUM03G24930, OGLUM03G26400, OGLUM03G26730, OGLUM03G26780, OGLUM03G26800, OGLUM03G28590, OGLUM03G30040, OGLUM03G30320, OGLUM03G30930, OGLUM03G32550, OGLUM03G33170, OGLUM03G34970, OGLUM03G35230, OGLUM03G35260, OGLUM03G35360, OGLUM03G35370, OGLUM03G35620, OGLUM03G35630, OGLUM03G35650, OGLUM03G36220, OGLUM03G37000, OGLUM03G37100, OGLUM03G37670, OGLUM03G37760,
OGLUM03G37820, OGLUM03G38050, OGLUM03G38170, OGLUM03G38240, OGLUM03G38590, OGLUM03G38820, OGLUM03G38860, OGLUM03G39650, OGLUM03G39690, OGLUM03G40350, OGLUM03G40590, OGLUM04G00650, OGLUM04G01140, OGLUM04G01320, OGLUM04G01970, OGLUM04G02040, OGLUM04G02190, OGLUM04G02830, OGLUM04G02960, OGLUM04G04160, OGLUM04G05110, OGLUM04G05370, OGLUM04G06160, OGLUM04G06250, OGLUM04G06460,
OGLUM04G06890, OGLUM04G08070, OGLUM04G08540, OGLUM04G08970, OGLUM04G09050, OGLUM04G09970, OGLUM04G10210, OGLUM04G10510, OGLUM04G10570, OGLUM04G11080, OGLUM04G11190, OGLUM04G12530, OGLUM04G13010, OGLUM04G13640, OGLUM04G13990, OGLUM04G14340, OGLUM04G14780, OGLUM04G17390, OGLUM04G17480, OGLUM04G18540, OGLUM04G18600, OGLUM04G18830, OGLUM04G19240, OGLUM04G19560, OGLUM04G19970,
OGLUM04G20130, OGLUM04G21370, OGLUM04G21390, OGLUM04G21610, OGLUM04G22120, OGLUM04G22160, OGLUM04G22670, OGLUM04G23880, OGLUM04G24320, OGLUM04G24580, OGLUM04G25320, OGLUM04G25470, OGLUM04G26310, OGLUM04G27140, OGLUM04G27330, OGLUM04G27770, OGLUM04G28110, OGLUM04G28250, OGLUM04G29590, OGLUM04G30120, OGLUM05G01220, OGLUM05G01440, OGLUM05G01780, OGLUM05G02540, OGLUM05G02690,
OGLUM05G02720, OGLUM05G03380, OGLUM05G03460, OGLUM05G03540, OGLUM05G04120, OGLUM05G05020, OGLUM05G05900, OGLUM05G06840, OGLUM05G06910, OGLUM05G08400, OGLUM05G08640, OGLUM05G08650, OGLUM05G09630, OGLUM05G10300, OGLUM05G10630, OGLUM05G10860, OGLUM05G10930, OGLUM05G10960, OGLUM05G11040, OGLUM05G11250, OGLUM05G11420, OGLUM05G11560, OGLUM05G12180, OGLUM05G12200, OGLUM05G12270,
OGLUM05G13480, OGLUM05G13680, OGLUM05G13700, OGLUM05G13900, OGLUM05G14290, OGLUM05G14440, OGLUM05G14800, OGLUM05G15140, OGLUM05G15610, OGLUM05G18840, OGLUM05G20020, OGLUM05G20120, OGLUM05G20410, OGLUM05G20530, OGLUM05G21070, OGLUM05G21690, OGLUM05G21920, OGLUM05G23180, OGLUM05G23980, OGLUM05G24010, OGLUM05G24200, OGLUM05G24350, OGLUM05G25960, OGLUM05G26590, OGLUM05G27800,
OGLUM05G27890, OGLUM05G29480, OGLUM06G00240, OGLUM06G00350, OGLUM06G01380, OGLUM06G01530, OGLUM06G01570, OGLUM06G01690, OGLUM06G01860, OGLUM06G02810, OGLUM06G02900, OGLUM06G02980, OGLUM06G03060, OGLUM06G03120, OGLUM06G03160, OGLUM06G03600, OGLUM06G03700, OGLUM06G05270, OGLUM06G05980, OGLUM06G06610, OGLUM06G06980, OGLUM06G08690, OGLUM06G08770, OGLUM06G09210, OGLUM06G09400,
OGLUM06G09710, OGLUM06G09730, OGLUM06G10430, OGLUM06G10960, OGLUM06G11010, OGLUM06G11360, OGLUM06G11470, OGLUM06G11680, OGLUM06G11990, OGLUM06G12210, OGLUM06G12920, OGLUM06G13280, OGLUM06G13310, OGLUM06G13390, OGLUM06G13400, OGLUM06G13550, OGLUM06G13750, OGLUM06G14570, OGLUM06G14760, OGLUM06G14910, OGLUM06G15010, OGLUM06G15050, OGLUM06G15950, OGLUM06G16010, OGLUM06G16420,
OGLUM06G16460, OGLUM06G16470, OGLUM06G17340, OGLUM06G18500, OGLUM06G18760, OGLUM06G19760, OGLUM06G21890, OGLUM06G22150, OGLUM06G22590, OGLUM06G23300, OGLUM06G23460, OGLUM06G23680, OGLUM06G23770, OGLUM06G23810, OGLUM06G23910, OGLUM06G23950, OGLUM06G24420, OGLUM06G25050, OGLUM06G25260, OGLUM06G25330, OGLUM06G25390, OGLUM06G26010, OGLUM06G26140, OGLUM06G26760, OGLUM06G27430,
OGLUM06G27450, OGLUM06G27520, OGLUM06G27530, OGLUM06G28260, OGLUM06G28690, OGLUM06G28800, OGLUM06G29270, OGLUM07G00040, OGLUM07G00130, OGLUM07G00310, OGLUM07G00800, OGLUM07G00870, OGLUM07G01070, OGLUM07G02380, OGLUM07G02770, OGLUM07G03960, OGLUM07G04400, OGLUM07G05380, OGLUM07G06030, OGLUM07G06410, OGLUM07G06440, OGLUM07G07280, OGLUM07G07490, OGLUM07G07690, OGLUM07G07800,
OGLUM07G08270, OGLUM07G08510, OGLUM07G08830, OGLUM07G08890, OGLUM07G09250, OGLUM07G09280, OGLUM07G09610, OGLUM07G09760, OGLUM07G10390, OGLUM07G10890, OGLUM07G11210, OGLUM07G11780, OGLUM07G12840, OGLUM07G13410, OGLUM07G13900, OGLUM07G13990, OGLUM07G14120, OGLUM07G16790, OGLUM07G19120, OGLUM07G19240, OGLUM07G20260, OGLUM07G20620, OGLUM07G20960, OGLUM07G21620, OGLUM07G22030,
OGLUM07G22420, OGLUM07G23370, OGLUM07G24760, OGLUM07G25330, OGLUM07G25500, OGLUM07G25640, OGLUM07G25670, OGLUM07G25810, OGLUM07G25930, OGLUM07G26910, OGLUM07G27000, OGLUM07G27250, OGLUM08G01890, OGLUM08G02840, OGLUM08G03110, OGLUM08G03180, OGLUM08G03340, OGLUM08G03390, OGLUM08G04430, OGLUM08G05290, OGLUM08G05590, OGLUM08G05680, OGLUM08G05720, OGLUM08G06820, OGLUM08G06960,
OGLUM08G07350, OGLUM08G07410, OGLUM08G07650, OGLUM08G08140, OGLUM08G08220, OGLUM08G08330, OGLUM08G08640, OGLUM08G09510, OGLUM08G10350, OGLUM08G10440, OGLUM08G10690, OGLUM08G11080, OGLUM08G11640, OGLUM08G11860, OGLUM08G12080, OGLUM08G12460, OGLUM08G12640, OGLUM08G12900, OGLUM08G12960, OGLUM08G13200, OGLUM08G15120, OGLUM08G15360, OGLUM08G15850, OGLUM08G16090, OGLUM08G16260,
OGLUM08G16480, OGLUM08G17470, OGLUM08G17680, OGLUM08G17930, OGLUM08G18370, OGLUM08G19160, OGLUM08G19470, OGLUM08G20730, OGLUM08G20740, OGLUM08G21390, OGLUM08G22090, OGLUM08G22570, OGLUM08G22840, OGLUM08G23070, OGLUM08G24030, OGLUM08G24570, OGLUM09G00230, OGLUM09G01590, OGLUM09G01840, OGLUM09G02250, OGLUM09G04090, OGLUM09G04220, OGLUM09G04860, OGLUM09G04970, OGLUM09G05060,
OGLUM09G05750, OGLUM09G06510, OGLUM09G06610, OGLUM09G06780, OGLUM09G07360, OGLUM09G07500, OGLUM09G08040, OGLUM09G08270, OGLUM09G08430, OGLUM09G09170, OGLUM09G09370, OGLUM09G09740, OGLUM09G10010, OGLUM09G10240, OGLUM09G10480, OGLUM09G10980, OGLUM09G11160, OGLUM09G12110, OGLUM09G12520, OGLUM09G12640, OGLUM09G12690, OGLUM09G13820, OGLUM09G14300, OGLUM09G14590, OGLUM09G14990,
OGLUM09G15110, OGLUM09G15610, OGLUM09G15720, OGLUM09G15730, OGLUM09G15830, OGLUM09G15900, OGLUM09G15930, OGLUM09G16330, OGLUM09G16980, OGLUM09G17190, OGLUM09G17590, OGLUM09G18100, OGLUM09G20680, OGLUM09G20890, OGLUM09G21210, OGLUM09G21280, OGLUM10G00260, OGLUM10G00350, OGLUM10G00420, OGLUM10G00450, OGLUM10G00700, OGLUM10G01180, OGLUM10G01630, OGLUM10G02330, OGLUM10G02490,
OGLUM10G04320, OGLUM10G04510, OGLUM10G04590, OGLUM10G05840, OGLUM10G06130, OGLUM10G06330, OGLUM10G06690, OGLUM10G10240, OGLUM10G10810, OGLUM10G10820, OGLUM10G10930, OGLUM10G10980, OGLUM10G11090, OGLUM10G11660, OGLUM10G13250, OGLUM10G13710, OGLUM10G13880, OGLUM10G14060, OGLUM10G14420, OGLUM10G16710, OGLUM10G17620, OGLUM10G19510, OGLUM11G00920, OGLUM11G01270, OGLUM11G02000,
OGLUM11G02680, OGLUM11G02720, OGLUM11G03700, OGLUM11G06540, OGLUM11G06670, OGLUM11G07830, OGLUM11G08220, OGLUM11G08250, OGLUM11G08370, OGLUM11G10140, OGLUM11G10790, OGLUM11G10850, OGLUM11G10950, OGLUM11G11000, OGLUM11G12320, OGLUM11G13550, OGLUM11G13580, OGLUM11G13750, OGLUM11G13830, OGLUM11G13910, OGLUM11G14160, OGLUM11G14190, OGLUM11G14360, OGLUM11G14420, OGLUM11G14620,
OGLUM11G16770, OGLUM11G17500, OGLUM11G19040, OGLUM11G20670, OGLUM11G21400, OGLUM11G22050, OGLUM11G22380, OGLUM11G22560, OGLUM11G22780, OGLUM11G23110, OGLUM12G00450, OGLUM12G01100, OGLUM12G01220, OGLUM12G01290, OGLUM12G01300, OGLUM12G01880, OGLUM12G02500, OGLUM12G03370, OGLUM12G04450, OGLUM12G04870, OGLUM12G05010, OGLUM12G05400, OGLUM12G06720, OGLUM12G06800, OGLUM12G07260,
OGLUM12G07780, OGLUM12G07920, OGLUM12G08080, OGLUM12G08450, OGLUM12G08610, OGLUM12G08680, OGLUM12G08980, OGLUM12G09850, OGLUM12G11130, OGLUM12G11590, OGLUM12G11800, OGLUM12G12040, OGLUM12G12210, OGLUM12G12220, OGLUM12G12380, OGLUM12G12660, OGLUM12G13450, OGLUM12G13970, OGLUM12G14450, OGLUM12G16000, OGLUM12G16340, OGLUM12G16350, OGLUM12G17010, OGLUM12G17030, OGLUM12G17720,
OGLUM12G18420, OGLUM12G19490, OGLUM12G20100, OGLUM12G20340, OGLUM12G20400, OGLUM12G21530, OGLUM12G21810
